A KEGG organism pathway
Organism: Aggregatibacter segnis (Prokaryotes > Bacteria > other Gammaproteobacteria > Aggregatibacter)
The steps and any description are KEGG's general ones. This genome's genes are matched to them by orthology.

## Reaction sequence 1
1) D-Fructose 6-phosphate => D-Glucosamine 6-phosphate. L-Glutamine + D-Fructose 6-phosphate <=> L-Glutamate + D-Glucosamine 6-phosphate (R00768, EC 2.6.1.16). Catalysed by glutamine---fructose-6-phosphate transaminase (isomerizing): glmS (NCTC10977_00320).
2) D-Glucosamine 6-phosphate <=> alpha-D-Glucosamine 1-phosphate. alpha-D-Glucosamine 1-phosphate <=> D-Glucosamine 6-phosphate (R02060, EC 5.4.2.10). Catalysed by phosphoglucosamine mutase: glmM (NCTC10977_01256).
3) alpha-D-Glucosamine 1-phosphate => N-Acetyl-alpha-D-glucosamine 1-phosphate. Acetyl-CoA + alpha-D-Glucosamine 1-phosphate <=> CoA + N-Acetyl-alpha-D-glucosamine 1-phosphate (R05332, EC 2.3.1.157). Catalysed by bifunctional UDP-N-acetylglucosamine pyrophosphorylase / glucosamine-1-phosphate N-acetyltransferase: glmU (NCTC10977_00351).
4) N-Acetyl-alpha-D-glucosamine 1-phosphate => UDP-N-acetyl-alpha-D-glucosamine. UTP + N-Acetyl-alpha-D-glucosamine 1-phosphate <=> Diphosphate + UDP-N-acetyl-alpha-D-glucosamine (R00416, EC 2.7.7.23). Catalysed by bifunctional UDP-N-acetylglucosamine pyrophosphorylase / glucosamine-1-phosphate N-acetyltransferase: glmU.
5) UDP-N-acetyl-alpha-D-glucosamine => UDP-N-acetyl-3-(1-carboxyvinyl)-D-glucosamine. Phosphoenolpyruvate + UDP-N-acetyl-alpha-D-glucosamine <=> UDP-N-acetyl-3-(1-carboxyvinyl)-D-glucosamine + Orthophosphate (R00660, EC 2.5.1.7). Catalysed by UDP-N-acetylglucosamine 1-carboxyvinyltransferase: murA (NCTC10977_00934).
6) UDP-N-acetyl-3-(1-carboxyvinyl)-D-glucosamine => UDP-N-acetylmuramate. UDP-N-acetylmuramate + NAD+ <=> UDP-N-acetyl-3-(1-carboxyvinyl)-D-glucosamine + NADH + H+ (R03191, EC 1.3.1.98). Catalysed by UDP-N-acetylmuramate dehydrogenase: murB (NCTC10977_00386). Alternatively: UDP-N-acetylmuramate + NADP+ <=> UDP-N-acetyl-3-(1-carboxyvinyl)-D-glucosamine + NADPH + H+ (R03192, EC 1.3.1.98). Catalysed by UDP-N-acetylmuramate dehydrogenase: murB.

## Reaction sequence 2
1) alpha-D-Galactose => alpha-D-Galactose 1-phosphate. ATP + alpha-D-Galactose <=> ADP + alpha-D-Galactose 1-phosphate (R01092, EC 2.7.1.6). Catalysed by galactokinase: galK (NCTC10977_01037).
2) alpha-D-Galactose 1-phosphate <=> UDP-alpha-D-galactose. UDP-glucose + alpha-D-Galactose 1-phosphate <=> D-Glucose 1-phosphate + UDP-alpha-D-galactose (R00955, EC 2.7.7.12). Catalysed by UDPglucose--hexose-1-phosphate uridylyltransferase: galT (NCTC10977_01036).

## Reaction sequence 3 (genes listed for only part of it)
1) D-Fructose 6-phosphate <=> D-Mannose 6-phosphate. D-Mannose 6-phosphate <=> D-Fructose 6-phosphate (R00772, EC 5.3.1.8). Catalysed by mannose-6-phosphate isomerase: manA (NCTC10977_01167).
2) D-Mannose 6-phosphate <=> D-Mannose 1-phosphate (R01818, EC 5.4.2.8). Catalysed by phosphomannomutase: NCTC10977_00553, algC (NCTC10977_00302).
3) D-Mannose 1-phosphate <=> GDP-mannose. Reaction R00885. No gene is listed for this step.

## Further reactions
1,6-Anhydro-N-acetyl-beta-muramate => N-Acetylmuramic acid 6-phosphate. ATP + 1,6-Anhydro-N-acetyl-beta-muramate + H2O <=> ADP + N-Acetylmuramic acid 6-phosphate (R12755, EC 2.7.1.170). Catalysed by anhydro-N-acetylmuramic acid kinase: anmK (NCTC10977_00352).
D-Glucose 1-phosphate <=> UDP-glucose. UTP + D-Glucose 1-phosphate <=> Diphosphate + UDP-glucose (R00289, EC 2.7.7.9). Catalysed by UTP--glucose-1-phosphate uridylyltransferase: galU (NCTC10977_00301).
N-Acetyl-D-glucosamine => N-Acetyl-D-glucosamine 6-phosphate. ATP + N-Acetyl-D-glucosamine <=> ADP + N-Acetyl-D-glucosamine 6-phosphate (R01201, EC 2.7.1.59). Catalysed by N-acetylglucosamine kinase: nagK (NCTC10977_01206).
UDP-glucose <=> UDP-alpha-D-galactose (R00291, EC 5.1.3.2). Catalysed by UDP-glucose 4-epimerase: galE (NCTC10977_01702).
D-Glucosamine 6-phosphate => D-Fructose 6-phosphate. D-Glucosamine 6-phosphate + H2O <=> D-Fructose 6-phosphate + Ammonia (R00765, EC 3.5.99.6). Catalysed by glucosamine-6-phosphate deaminase: nagB (NCTC10977_01721).
N-Acetyl-D-mannosamine => N-Acetyl-D-mannosamine 6-phosphate. ATP + N-Acetyl-D-mannosamine <=> ADP + N-Acetyl-D-mannosamine 6-phosphate (R02705, EC 2.7.1.60). Catalysed by N-acylmannosamine kinase: nanK (NCTC10977_01724).
N-Acetyl-D-mannosamine 6-phosphate <=> N-Acetyl-D-glucosamine 6-phosphate. N-Acetyl-D-glucosamine 6-phosphate <=> N-Acetyl-D-mannosamine 6-phosphate (R02087, EC 5.1.3.9). Catalysed by N-acylglucosamine-6-phosphate 2-epimerase: nanE (NCTC10977_01725).
N-Acetyl-D-glucosamine 6-phosphate => D-Glucosamine 6-phosphate. N-Acetyl-D-glucosamine 6-phosphate + H2O <=> D-Glucosamine 6-phosphate + Acetate (R02059, EC 3.5.1.25). Catalysed by N-acetylglucosamine-6-phosphate deacetylase: nagA (NCTC10977_01720).
N-Acetyl-D-glucosamine => N-Acetyl-D-glucosamine 6-phosphate. Protein N(pi)-phospho-L-histidine + N-Acetyl-D-glucosamine <=> Protein histidine + N-Acetyl-D-glucosamine 6-phosphate (R05199, EC 2.7.1.193). Catalysed by sugar PTS system EIIA component: crr (NCTC10977_01200); N-acetylglucosamine PTS system EIICBA or EIICB component: ptsG_2 (NCTC10977_01729).
Chitobiose => N-Acetyl-D-glucosamine. Chitobiose + H2O <=> 2 N-Acetyl-D-glucosamine (R00022, EC 3.2.1.52). Catalysed by beta-N-acetylhexosaminidase: nagZ (NCTC10977_00024).
N-Acetylmuramic acid 6-phosphate <=> N-Acetyl-D-glucosamine 6-phosphate. (R)-Lactate + N-Acetyl-D-glucosamine 6-phosphate <=> N-Acetylmuramic acid 6-phosphate + H2O (R08555, EC 4.2.1.126). Catalysed by N-acetylmuramic acid 6-phosphate etherase: murQ (NCTC10977_00353).
N-Acetylmuramate => N-Acetylmuramic acid 6-phosphate. N-Acetylmuramate + Protein N(pi)-phospho-L-histidine <=> N-Acetylmuramic acid 6-phosphate + Protein histidine (R08559, EC 2.7.1.192). Catalysed by sugar PTS system EIIA component: crr.
alpha-D-Glucose 6-phosphate <=> beta-D-Fructose 6-phosphate (R02740, EC 5.3.1.9). Catalysed by glucose-6-phosphate isomerase: pgi (NCTC10977_01542).
alpha-D-Glucose 6-phosphate <=> D-Fructose 6-phosphate (R13199, EC 5.3.1.9). Catalysed by glucose-6-phosphate isomerase: pgi.
D-Glucose 1-phosphate <=> ADP-glucose. ATP + D-Glucose 1-phosphate <=> Diphosphate + ADP-glucose (R00948, EC 2.7.7.27). Catalysed by glucose-1-phosphate adenylyltransferase: glgC (NCTC10977_01408).
D-Fructose => D-Fructose 6-phosphate. ATP + D-Fructose <=> ADP + D-Fructose 6-phosphate (R00760, EC 2.7.1.4). Catalysed by fructokinase: ydjH (NCTC10977_01557).
D-Glucose => alpha-D-Glucose 6-phosphate. Protein N(pi)-phospho-L-histidine + D-Glucose <=> Protein histidine + alpha-D-Glucose 6-phosphate (R02738, EC 2.7.1.199). Catalysed by sugar PTS system EIIA component: crr; glucose PTS system EIICB or EIICBA component: glcB (NCTC10977_01169).

## Other genes on the map
nanA (NCTC10977_01722): N-acetylneuraminate lyase [K01639; EC 4.1.3.3]

## Compounds on the reference map, across all species
UDP-glucose; D-Glucose; UDP-N-acetyl-alpha-D-glucosamine; UDP-alpha-D-galactose; D-Fructose 6-phosphate; D-Fructose; GDP-mannose; D-Glucose 1-phosphate; CMP-N-acetylneuraminate; N-Acetyl-D-glucosamine; D-Mannose; UDP-glucuronate; D-Xylose; UDP-D-xylose; D-Glucuronate; UDP-N-acetyl-D-galactosamine; D-Arabinose; L-Arabinose; alpha-D-Glucose; N-Acetylneuraminate; D-Mannose 6-phosphate; GDP-L-fucose; D-Glucosamine; D-Galacturonate; D-Glucosamine 6-phosphate; N-Acetyl-D-glucosamine 6-phosphate; GDP-glucose; alpha-D-Galactose 1-phosphate; Chitin; ADP-glucose; CDP-glucose; UDP-D-galacturonate; D-Mannose 1-phosphate; N-Acetyl-D-mannosamine; alpha-D-Glucose 6-phosphate; Pectin; Chitosan; UDP-L-arabinose; GDP-D-mannuronate; alpha-D-Galactose; Ferricytochrome b5; Ferrocytochrome b5; L-Fucose; UDP-N-acetylmuramate; N-Acetyl-D-galactosamine; UDP-N-acetyl-D-mannosamine; CDP-4-dehydro-6-deoxy-D-glucose; GDP-4-dehydro-6-deoxy-D-mannose; UDP-apiose; Chitobiose; CDP-abequose; UDP-L-rhamnose; GDP-L-galactose; 1,4-beta-D-Xylan; Arabinan; N-Acetylmuramate; GDP-6-deoxy-D-talose; L-Fucose 1-phosphate; GDP-6-deoxy-D-mannose; N-Glycoloyl-neuraminate; CDP-3,6-dideoxy-D-glucose; CDP-3,6-dideoxy-D-mannose; CMP-N-glycoloylneuraminate; UDP-alpha-D-galactofuranose; beta-L-Arabinose 1-phosphate; 1-Phospho-alpha-D-galacturonate; UDP-4-dehydro-6-deoxy-D-glucose; N-Acetyl-D-mannosamine 6-phosphate; CDP-4-dehydro-3,6-dideoxy-D-glucose; N-Acetyl-alpha-D-glucosamine 1-phosphate; UDP-N-acetyl-2-amino-2-deoxy-D-glucuronate; UDP-2-acetamido-4-dehydro-2,6-dideoxyglucose; UDP-2-acetamido-4-amino-2,4,6-trideoxy-alpha-D-glucose; UDP-N-acetyl-3-(1-carboxyvinyl)-D-glucosamine; D-Glucuronate 1-phosphate; D-Glucosaminide; alpha-D-Glucosamine 1-phosphate; UDP-N-acetyl-D-mannosaminouronate; N-Acetylneuraminate 9-phosphate; D-Galactosamine 6-phosphate; UDP-6-sulfoquinovose; UDP-N-acetyl-D-galactosaminuronic acid; GDP-L-gulose; UDP-L-Ara4N; UDP-L-Ara4FN; UDP-L-Ara4O; Undecaprenyl phosphate alpha-L-Ara4FN; Undecaprenyl phosphate alpha-L-Ara4N; alpha-D-Arabinopyranose 1-phosphate; N-Acetylmuramic acid 6-phosphate; GDP-D-arabinopyranose; CDP-4-dehydro-3,6-dideoxy-D-glucose epimer; CDP-ascarylose; UDP-4-keto-rhamnose; N-Acetyl-alpha-D-galactosamine 1-phosphate; UDP-L-arabinofuranose; UDP-2,3-diacetamido-2,3-dideoxy-alpha-D-glucuronate; UDP-2,3-diacetamido-2,3-dideoxy-alpha-D-mannuronate; 1,6-Anhydro-N-acetyl-beta-muramate; UDP-2-acetamido-2,6-dideoxy-beta-L-arabino-hexos-4-ulose; UDP-4-amino-4,6-dideoxy-N-acetyl-beta-L-altrosamine; UDP-2,4-bis(acetamido)-2,4,6-trideoxy-beta-L-altropyranose; 2,4-Bis(acetamido)-2,4,6-trideoxy-beta-L-altropyranose; Pseudaminic acid; CMP-pseudaminic acid; UDP-N,N'-diacetylbacillosamine; UDP-2-acetamido-3-amino-2,3-dideoxy-alpha-D-glucuronate; UDP-2-acetamido-2-deoxy-alpha-D-ribo-hex-3-uluronate; N,N'-Diacetyllegionaminate; CMP-N,N'-diacetyllegionaminate; 2,4-Diacetamido-2,4,6-trideoxy-D-mannopyranose; GDP-4-amino-4,6-dideoxy-alpha-D-mannose; GDP-4-acetamido-4,6-dideoxy-alpha-D-mannose; 3-Deoxy-D-glycero-D-galacto-non-2-ulopyranosonate; N-Acetylmuramic acid alpha-1-phosphate; 3-Deoxy-D-glycero-D-galacto-non-2-ulopyranosonate 9-phosphate; CMP-3-deoxy-D-glycero-D-galacto-non-2-ulopyranosonate; alpha-D-Galactosamine 1-phosphate

The pathway described above: Amino sugar and nucleotide sugar metabolism - Aggregatibacter segnis
KEGG pathway aseg00520
Class: Metabolism > Carbohydrate metabolism

## Modules complete in this genome
UDP-Gal biosynthesis, Gal => UDP-Gal (M00554)
UDP-GlcNAc biosynthesis, prokaryotes, Fru-6P => UDP-GlcNAc (M00909)
UDP-MurNAc biosynthesis, Fru-6P => UDP-MurNAc (M00995)

## Related pathways
Glycolysis / Gluconeogenesis; Pentose and glucuronate interconversions; Fructose and mannose metabolism; Galactose metabolism; Starch and sucrose metabolism; Lipopolysaccharide biosynthesis; Peptidoglycan biosynthesis
